MapMan bin: Vesicle trafficking > post-Golgi trafficking > target membrane fusion > membrane fusion complexes > Qc-type SNARE components > SYP7-group component
Species: Calamus simplicifolius
Database: MapMan bin assignment (PLAZA 5.0)
Identifier: 22.3.5.1.4.3
Parent bin: Vesicle trafficking > post-Golgi trafficking > target membrane fusion > membrane fusion complexes > Qc-type SNARE components

Genes assigned to this bin (8):
CALSI_Maker00018393 CALSI_Maker00022538 CALSI_Maker00028853 CALSI_Maker00032750 CALSI_Maker00037494 CALSI_Maker00037640 CALSI_Maker00040925 CALSI_Maker00048483
